One subsystem of Gut microbiome atlas model msp_0257, a genome-scale metabolic model of unclassified Prevotella (metagenomic species pangenome msp_0257): 14 reactions.
The model file names no subsystems; reactions are grouped by the subsystem or pathway that their identifiers have in BiGG, VMH, KEGG or MetaCyc, so a group may be only a fragment of its pathway.

1. 2-Dehydro-3-deoxy-D-octonate-8-phosphate, EC 2.5.1.55, 4.1.2.16
   H2O + Phosphoenolpyruvate + D-Arabinose5-phosphate -> Phosphate + H+ + 3-Deoxy-D-manno-octulosonate8-phosphate  (cytosol)

2. 3-Deoxy-D-manno-octulosonate-8-phosphate 8-phosphohydrolase, EC 3.1.3.45
   H2O + 3-Deoxy-D-manno-octulosonate8-phosphate -> Phosphate + H+ + KDO  (cytosol)

3. CTP:3-deoxy-D-manno-octulosonate cytidylyltransferase, EC 2.7.7.38
   CTP + KDO -> PPi + CMP-KDO  (cytosol)

4. 3-deoxy-D-manno-octulosonic acid transferase, EC 2.-.-.-
   CMP-KDO + Lipid IV(A) <-> CMP + KDO-lipid IV(A)  (cytosol)

5. 3-deoxy-D-manno-octulosonic acid transferase, EC 2.-.-.-
   CMP-KDO + KDO-lipid IV(A) <-> CMP + kdo2-lipid iva  (cytosol)

6. Endotoxin Synthesis (lauroyl transferase), EC 2.3.1.-
   kdo2-lipid iva + Dodecanoyl-ACP -> Lauroyl-KDO2-lipid IV(A) + ACP  (cytosol)

7. sedoheptulose 7-phosphate isomerase, EC 5.-.-.-
   Sedoheptulose7-phosphate <-> D-Glycero-D-manno-heptose7-phosphate  (cytosol)

8. D-glycero-D-manno-heptose 1,7-bisphosphate phosphatase, EC 3.1.-.-
   H2O + D-Glycero-D-manno-heptose1-7-bisphosphate -> Phosphate + H+ + D-Glycero-D-manno-heptose1-phosphate  (cytosol)

9. (R)-3-Hydroxytetradecanoly-[acyl-carrier-protein]:UDP-N-acetyl-, EC 2.3.1.129
   UDP-N-acetylglucosamine + HMA -> UDP-3-O-(beta-hydroxymyristoyl)-N-acetylglucosamine + ACP  (cytosol)

10. UDP-3-O-acetylglucosamine deacetylase, EC 3.5.1.-
   H2O + UDP-3-O-(beta-hydroxymyristoyl)-N-acetylglucosamine -> Acetate + UDP-3-O-(beta-hydroxymyristoyl)-D-glucosamine  (cytosol)

11. UDP-3-O-(3-hydroxymyristoyl)glucosamine acyltransferase, EC 2.3.1.-
   UDP-3-O-(beta-hydroxymyristoyl)-D-glucosamine + HMA -> H+ + UDP-2,3-bis(3-hydroxytetradecanoyl)glucosamine + ACP  (cytosol)

12. UDP-2,3-bis(3-hydroxytetradecanoyl)glucosamine diphosphatase, EC 3.6.1.-
   H2O + UDP-2,3-bis(3-hydroxytetradecanoyl)glucosamine -> UMP + Lipid X  (cytosol)

13. UDP-2,3-bis(3-hydroxytetradecanoyl)-beta-D-glucosamine:2,3-bis-(3-, EC 2.4.1.182
   UDP-2,3-bis(3-hydroxytetradecanoyl)glucosamine + Lipid X <-> UDP + Lipid A disaccharide  (cytosol)

14. ATP:2,3,2',3'-tetrakis(3-hydroxytetradecanoyl)-D-glucosaminyl-beta-, EC 2.7.1.130
   ATP + Lipid A disaccharide -> ADP + Lipid IV(A)  (cytosol)

Subsystem: Lipopolysaccharide biosynthesis